Organism: Chlamydomonas reinhardtii
Source: MapMan bin assignment (PLAZA 5.0)

Genes assigned to this bin (1):
- CHLRE_12g558100v5 (uncharacterized protein)

MapMan bin: Protein modification > methylation > type-I arginine N-methyltransferase (PRMT10)
Identifier: 18.10.2
Parent bin: Protein modification > methylation
